# Homologous recombination - Eulemur rufifrons (Bennett's brown lemur)
KEGG pathway eruf03440
Organism: Eulemur rufifrons (Bennett's brown lemur) (Eukaryotes > Animals > Mammals > Primates)
Genes are placed on KEGG's reference pathway by orthology. The organism may not use every step.
Only part of this genome's gene assignments is listed here.
Class: Genetic Information Processing > Replication and repair

Homologous recombination (HR) is essential for the accurate repair of DNA double-strand breaks (DSBs), potentially lethal lesions. HR takes place in the late S-G2 phase of the cell cycle and involves the generation of a single-stranded region of DNA, followed by strand invasion, formation of a Holliday junction, DNA synthesis using the intact strand as a template, branch migration and resolution. It is investigated that RecA/Rad51 family proteins play a central role. The breast cancer susceptibility protein Brca2 and the RecQ helicase BLM (Bloom syndrome mutated) are tumor suppressors that maintain genome integrity, at least in part, through HR.

[Interactions and regulation (reference wiring, genes placed by orthology)]
* ATM phosphorylates BRCA1.
* BRCA1 binds BARD1, PALB2 and ABRAXAS1.
* BRCA1 is linked to BRCA2 and SEM1 (relation type not given).
* BRCA2 binds SEM1.
* PALB2 binds BRCA2.
* BABAM1 binds BRCC3 and ABRAXAS1.
* BABAM1 is linked to UIMC1 (relation type not given).

[Genes]
* PNPT1 (138399610): polyribonucleotide nucleotidyltransferase [K00962; EC 2.7.7.8]
* CDK1 (138376370): cyclin-dependent kinase 1 [K02087; EC 2.7.11.22, 2.7.11.23]
* 138397013: cyclin-dependent kinase 1 [K02087; EC 2.7.11.22, 2.7.11.23]
* CDK2 (138396388): cyclin-dependent kinase 2 [K02206; EC 2.7.11.22]
* MCM5 (138396384): DNA replication licensing factor MCM5 [K02209; EC 5.6.2.3]
* MCM7 (138394122): DNA replication licensing factor MCM7 [K02210; EC 5.6.2.3]
* CHEK1 (138385079): serine/threonine-protein kinase CHEK1 [K02216; EC 2.7.11.1]
* POLD1 (138374130): DNA polymerase delta subunit 1 [K02327; EC 2.7.7.7]
* POLD2 (138376903): DNA polymerase delta subunit 2 [K02328]
* MCM2 (138402067): DNA replication licensing factor MCM2 [K02540; EC 5.6.2.3]
* MCM3 (138396020): DNA replication licensing factor MCM3 [K02541; EC 5.6.2.3]
* MCM6 (138386645): DNA replication licensing factor MCM6 [K02542; EC 5.6.2.3]
* RAD1 (138398088): cell cycle checkpoint protein [K02830; EC 3.1.11.2]
* SSBP1 (138377051): single-strand DNA-binding protein [K03111]
* TOP3A (138391875): DNA topoisomerase III [K03165; EC 5.6.2.1]
* TOP3B (138401519): DNA topoisomerase III [K03165; EC 5.6.2.1]
* POLD3 (138384008): DNA polymerase delta subunit 3 [K03504]
* POLD4 (138384690): DNA polymerase delta subunit 4 [K03505]
* TP53 (138391902): tumor protein p53 [K04451]
* RAD51 (138376877): DNA repair protein RAD51 [K04482]
* ATM (138383847): serine-protein kinase ATM [K04728; EC 2.7.11.1]
* ATR (138386620): serine/threonine-protein kinase ATR [K06640; EC 2.7.11.1]
* RAD17 (138398121): cell cycle checkpoint protein [K06662]
* RPA1 (138392611): replication factor A1 [K07466]
* MLH1 (138388082): DNA mismatch repair protein MLH1 [K08734]
* MSH6 (138400165): DNA mismatch repair protein MSH6 [K08737]
* BRCA2 (138382767): breast cancer 2 susceptibility protein [K08775]
* MUS81 (138384613): crossover junction endonuclease MUS81 [K08991; EC 3.1.22.-]
* SLX4 (138394083): structure-specific endonuclease subunit SLX4 (BTB/POZ domain-containing protein 12) [K10484]
* UBE2N (138396554): ubiquitin-conjugating enzyme E2 N [K10580; EC 2.3.2.23]
* HERC2 (138381961): E3 ubiquitin-protein ligase HERC2 [K10595; EC 2.3.2.26]
* BRCA1 (138392157): breast cancer type 1 susceptibility protein [K10605; EC 2.3.2.27]
* RAD18 (138387021): E3 ubiquitin-protein ligase RAD18 [K10627; EC 2.3.2.27]
* BARD1 (138382855): BRCA1-associated RING domain protein 1 [K10683]
* TOPBP1 (138386674): topoisomerase (DNA) II binding protein 1 [K10728]
* RPA3 (138377339): replication factor A3 [K10740]
* DNA2 (138376131): DNA replication ATP-dependent helicase/nuclease Dna2 [K10742; EC 5.6.2.3, 3.1.-.-]
* LIG1 (138375061): DNA ligase 1 [K10747; EC 6.5.1.1, 6.5.1.6, 6.5.1.7]
* NBN (138381764): nibrin [K10867]
* RAD51B (138380699): RAD51-like protein 1 [K10869]
* RAD51D (138392034): RAD51-like protein 3 [K10871]
* RAD54L (138390620): DNA repair and recombination protein RAD54 and RAD54-like protein [K10875; EC 5.6.2.-]
* RAD54B (138381745): DNA repair and recombination protein RAD54B [K10877; EC 5.6.2.-]
* XRCC2 (138377040): DNA-repair protein XRCC2 [K10879]
* XRCC3 (138396817): DNA-repair protein XRCC3 [K10880]
* SEM1 (138377311): 26 proteasome complex subunit DSS1 [K10881]
* PALB2 (138394207): partner and localizer of BRCA2 [K10897]
* BLM (138381450): bloom syndrome protein [K10901; EC 5.6.2.4]
* RECQL5 (138391754): ATP-dependent DNA helicase Q5 [K10902; EC 5.6.2.4]
* HUS1 (138377066): HUS1 checkpoint protein [K10903]
* RMI1 (138387182): RecQ-mediated genome instability protein 1 [K10990]
* RAD9A (138385405): cell cycle checkpoint control protein RAD9A [K10994; EC 3.1.11.2]
* 138378702: histone H2A-Bbd type 2/3-like [K11251]
* 138390044: histone H2A type 2-B [K11251]
* 138390049: histone H2A type 2-A [K11251]
* 138398717: histone H2A type 1-B-like [K11251]
* 138398856: histone H2A type 1-D-like [K11251]
* 138398976: histone H2A type 1-C [K11251]
* PDS5B (138382762): sister chromatid cohesion protein PDS5 [K11267]
* PDS5A (138400217): sister chromatid cohesion protein PDS5 [K11267]
* BRCC3 (138377983): BRCA1/BRCA2-containing complex subunit 3 [K11864; EC 3.4.19.-]
* PIF1 (138375417): ATP-dependent DNA helicase PIF1 [K15255; EC 5.6.2.3]
* GEN1 (138400094): holliday junction resolvase GEN1/YEN1 [K15338; EC 3.1.-.-]
* RMI2 (138394801): RecQ-mediated genome instability protein 2 [K15365]
* PIAS4 (138401835): E3 SUMO-protein ligase PIAS4 [K16065; EC 2.3.2.27]
* ABRAXAS1 (138393974): BRCA1-A complex subunit Abraxas [K20774]
* UIMC1 (138388294): BRCA1-A complex subunit RAP80 [K20775]
* BABAM1 (138399052): BRISC and BRCA1-A complex member 1 [K20776]
* MDC1 (138395069): mediator of DNA damage checkpoint protein 1 [K20780]
* TP53BP1 (138393052): tumor suppressor p53-binding protein 1 [K20915]
* NSMCE2 (138381636): E3 SUMO-protein ligase NSE2 [K22756; EC 2.3.2.-]
* SMC5 (138387215): structural maintenance of chromosomes protein 5 [K22803]
* NSMCE3 (138381514): non-structural maintenance of chromosomes element 3 [K22823]
* ZSWIM7 (138391857): zinc finger SWIM domain-containing protein 7 [K25770]
